A KEGG organism pathway
Organism: Nitrospira moscoviensis (Prokaryotes > Bacteria > Nitrospirota > Nitrospira)
The steps and any description are KEGG's general ones. This genome's genes are matched to them by orthology.

Reactions
1D-myo-Inositol 3-phosphate => myo-Inositol. 1D-myo-Inositol 3-phosphate + H2O <=> myo-Inositol + Orthophosphate (R01187, EC 3.1.3.25). Catalysed by myo-inositol-1(or 4)-monophosphatase: NITMOv2_0041, NITMOv2_4820.
Inositol 1-phosphate => myo-Inositol. Inositol 1-phosphate + H2O <=> myo-Inositol + Orthophosphate (R01185, EC 3.1.3.25). Catalysed by myo-inositol-1(or 4)-monophosphatase: NITMOv2_0041, NITMOv2_4820.
Glycerone phosphate => D-Glyceraldehyde 3-phosphate. D-Glyceraldehyde 3-phosphate <=> Glycerone phosphate (R01015, EC 5.3.1.1). Catalysed by triosephosphate isomerase (TIM): tpiA (NITMOv2_0982).
1D-myo-Inositol 3-phosphate => CDP-1L-myo-inositol. CTP + 1D-myo-Inositol 3-phosphate <=> Diphosphate + CDP-1L-myo-inositol (R09669, EC 2.7.7.74). Catalysed by 1L-myo-inositol 1-phosphate cytidylyltransferase / CDP-L-myo-inositol myo-inositolphosphotransferase: NITMOv2_0605.
CDP-1L-myo-inositol + 1D-myo-Inositol 3-phosphate => Bis(1L-myo-inositol)-3,1'-phosphate 1-phosphate. CDP-1L-myo-inositol + 1D-myo-Inositol 3-phosphate <=> CMP + Bis(1L-myo-inositol)-3,1'-phosphate 1-phosphate (R09670, EC 2.7.8.34). Catalysed by 1L-myo-inositol 1-phosphate cytidylyltransferase / CDP-L-myo-inositol myo-inositolphosphotransferase: NITMOv2_0605.
myo-Inositol 4-phosphate => myo-Inositol. myo-Inositol 4-phosphate + H2O <=> myo-Inositol + Orthophosphate (R01186, EC 3.1.3.25). Catalysed by myo-inositol-1(or 4)-monophosphatase: NITMOv2_0041, NITMOv2_4820.

The pathway described above: Inositol phosphate metabolism - Nitrospira moscoviensis
KEGG pathway nmv00562
Class: Metabolism > Carbohydrate metabolism
